Organism: Saccharum spontaneum
Source: MapMan bin assignment (PLAZA 5.0)

Genes assigned to this bin (5):
Sspon.02G0007840-3C, Sspon.02G0007840-2B, Sspon.02G0007840-4D, Sspon.02G0007840-1T, Sspon.02G0007840-1A

MapMan bin: Protein modification > phosphorylation > bifunctional protein kinase and mRNA endoribonuclease (IRE)
Identifier: 18.4.12
Parent bin: Protein modification > phosphorylation
